Regulon: PGSC0003DMG400006211 targets
Species: Solanum tuberosum
Database: PlantRegMap
Method: promoter motif matches that lie in conserved elements or pass the FunTFBS conservation filter

Targets with a motif in a conserved element (75):
BEL30, GBSS, PEST2, PGSC0003DMG400000072, PGSC0003DMG400000088, PGSC0003DMG400000723, PGSC0003DMG400001773, PGSC0003DMG400002472, PGSC0003DMG400002573, PGSC0003DMG400003707, PGSC0003DMG400004299, PGSC0003DMG400004348, PGSC0003DMG400005620, PGSC0003DMG400005654, PGSC0003DMG400006344, PGSC0003DMG400006648, PGSC0003DMG400006825, PGSC0003DMG400007141, PGSC0003DMG400007149, PGSC0003DMG400007200, PGSC0003DMG400007808, PGSC0003DMG400007899, PGSC0003DMG400008830, PGSC0003DMG400008894, PGSC0003DMG400008951,
PGSC0003DMG400009245, PGSC0003DMG400011175, PGSC0003DMG400011184, PGSC0003DMG400011258, PGSC0003DMG400011568, PGSC0003DMG400011581, PGSC0003DMG400012263, PGSC0003DMG400012562, PGSC0003DMG400015771, PGSC0003DMG400016641, PGSC0003DMG400017181, PGSC0003DMG400017523, PGSC0003DMG400019162, PGSC0003DMG400019584, PGSC0003DMG400020122, PGSC0003DMG400020217, PGSC0003DMG400021343, PGSC0003DMG400021459, PGSC0003DMG400021643, PGSC0003DMG400022470, PGSC0003DMG400024057, PGSC0003DMG400024491, PGSC0003DMG400025753, PGSC0003DMG400025866, PGSC0003DMG400026170,
PGSC0003DMG400026427, PGSC0003DMG400027117, PGSC0003DMG400028465, PGSC0003DMG400029386, PGSC0003DMG400029450, PGSC0003DMG400030315, PGSC0003DMG400030507, PGSC0003DMG400030559, PGSC0003DMG400030949, PGSC0003DMG400031129, PGSC0003DMG400031808, PGSC0003DMG400033581, PGSC0003DMG400033875, PGSC0003DMG400033876, PGSC0003DMG400037381, PGSC0003DMG400038560, PGSC0003DMG400039048, PGSC0003DMG400042481, PGSC0003DMG401001383, PGSC0003DMG401008909, PGSC0003DMG401015867, PGSC0003DMG401025788, PGSC0003DMG402008909, PGSC0003DMG402015867, PGSC0003DMG403003285
